MapMan bin: RNA processing > RNA surveillance > exosome complex > associated co-factor activities > SUPERKILLER (SKI) regulation complex > associated EXO9 interaction GTPase (SKI7)
Species: Ananas comosus
Database: MapMan bin assignment (PLAZA 5.0)
Identifier: 16.4.1.2.6.4
Parent bin: RNA processing > RNA surveillance > exosome complex > associated co-factor activities > SUPERKILLER (SKI) regulation complex

Genes assigned to this bin (2):
- Aco007651
- LOC109729055 (HBS1-like protein)
